Streptococcus pneumoniae TIGR4: enzymatic reactions outside pathways, EC 1.97

Source: SPNE170187Cyc

Reactions:
- an inactive ribonucleoside triphosphate reductase + S-adenosyl-L-methionine <=> an active ribonucleoside triphosphate reductase + 5'-deoxyadenosine + L-methionine (EC 1.97.1; RNTRACTIV-RXN)
   enzyme: anaerobic ribonucleoside-triphosphate reductase activating protein, encoded by SP_0205; located in cytoplasm
- a [formate C acetyltransferase]-glycine + S-adenosyl-L-methionine + a reduced flavodoxin <=> a [formate C acetyltransferase]-glycin -2-yl radical + 5'-deoxyadenosine + L-methionine + a flavodoxin semiquinone (EC 1.97.1.4; TDCEACT-RXN)
   enzyme: pyruvate formate-lyase-activating enzyme, encoded by SP_1976, SP_0245; located in cytoplasm
